Nucleotide metabolism > pyrimidines > de novo biosynthesis > CTP synthetase
Panicum hallii, MapMan bin assignment (PLAZA 5.0)

Identifier: 6.2.1.6
Parent bin: Nucleotide metabolism > pyrimidines > de novo biosynthesis

Genes assigned to this bin (4):
- Pahal.3G173100
- Pahal.3G459200
- Pahal.5G223500
- Pahal.5G244500
